Selenocysteinyl-tRNA(Sec) biosynthesis in Methanococcus vannielii SB

Class: Aminoacyl-tRNA biosynthesis. Proteins placed by automatic annotation (unreviewed entries).

Sub-pathway: selenocysteinyl-tRNA(Sec) from L-seryl-tRNA(Sec) (archaeal/eukaryal route)
Step 2 of 2: O-phospho-L-seryl-tRNA(Sec):L-selenocysteinyl-tRNA synthase (EC 2.9.1.2). Genes: Mevan_1467 (A6US89)
  O-phospho-L-seryl-tRNA(Sec) + selenophosphate + H2O = L-selenocysteinyl-tRNA(Sec) + 2 phosphate [RHEA:25041]
